Organism: Marisediminitalea alba. Proteins placed by automatic annotation (unreviewed entries).

Member: 3-deoxy-8-phosphooctulonate synthase (EC 2.5.1.55). Genes: kdsA (C6Y40_16440, A0A2S9V848)
  D-arabinose 5-phosphate + phosphoenolpyruvate + H2O = 3-deoxy-alpha-D-manno-2-octulosonate-8-phosphate + phosphate [RHEA:14053]
Member: Kdo2-lipid IVA acyltransferase (EC 2.3.1.241). Genes: lpxL (C6Y40_19200, A0A2S9V6F4)
  an alpha-Kdo-(2->4)-alpha-Kdo-(2->6)-lipid IVA + a fatty acyl-[ACP] = an alpha-Kdo-(2->4)-alpha-Kdo-(2->6)-(acyl)-lipid IVA + holo-[ACP] [RHEA:69396]

Pathway: lipopolysaccharide biosynthesis (bacterial outer membrane biogenesis) in Marisediminitalea alba.
